Organism: Clostridium manihotivorum. Proteins placed by automatic annotation (unreviewed entries).

Sub-pathway: cob(II)yrinate a,c-diamide from sirohydrochlorin (anaerobic route)
Step 2 of 10: cobalt-factor II C(20)-methyltransferase (EC 2.1.1.151). Genes: C1I91_04655 (A0A3R5UDQ7)
  Co-precorrin-2 + S-adenosyl-L-methionine = Co-precorrin-3 + S-adenosyl-L-homocysteine + H(+) [RHEA:17997]
Step 6 of 10: cobalt-precorrin-5B (C(1))-methyltransferase (EC 2.1.1.195). Genes: cbiD (C1I91_04640, A0A3R5U7P4)
  Co-precorrin-5B + S-adenosyl-L-methionine = Co-precorrin-6A + S-adenosyl-L-homocysteine [RHEA:26285]
Step 10 of 10: cobyrinate a,c-diamide synthase (glutamine-hydrolyzing) (EC 6.3.5.11). Genes: cbiA (C1I91_04630, A0A3R5QW97)
  cob(II)yrinate + 2 L-glutamine + 2 ATP + 2 H2O = cob(II)yrinate a,c diamide + 2 L-glutamate + 2 ADP + 2 phosphate + 2 H(+) [RHEA:26289]

Sub-pathway: adenosylcobalamin from cob(II)yrinate a,c-diamide
Step 5 of 7: adenosylcobinamide-phosphate guanylyltransferase (EC 2.7.7.62); adenosylcobinamide kinase (EC 2.7.1.156). Genes: C1I91_26140 (A0A3R5U8K8)
  adenosylcob(III)inamide phosphate + GTP + H(+) = adenosylcob(III)inamide-GDP + diphosphate [RHEA:22712]
  adenosylcob(III)inamide + ATP = adenosylcob(III)inamide phosphate + ADP + H(+) [RHEA:15769]
  adenosylcob(III)inamide + GTP = adenosylcob(III)inamide phosphate + GDP + H(+) [RHEA:15765]
Step 7 of 7: adenosylcobinamide-GDP ribazoletransferase (EC 2.7.8.26). Genes: cobS (C1I91_26135, A0A410E0J7)
  alpha-ribazole 5'-phosphate + adenosylcob(III)inamide-GDP = adenosylcob(III)alamin 5'-phosphate + GMP + H(+) [RHEA:23560]
  alpha-ribazole + adenosylcob(III)inamide-GDP = adenosylcob(III)alamin + GMP + H(+) [RHEA:16049]

Not placed at a step:
Other members. Genes: cobJ (C1I91_04670, A0A3R5QRW6), cobD (C1I91_09340, A0A3R5QSZ4), cobM (C1I91_04660, A0A3R5X057), cobQ (C1I91_04625, A0A410DPD4), cbiN (C1I91_04685, A0A410DPE3), C1I91_04675 (A0A410DPL4), cbiT (C1I91_04650, A0A410DPM4), cbiC (C1I91_04635, A0A410DPN1), cbiE (C1I91_04645, A0A410E1M5)

Pathway: adenosylcobalamin biosynthesis (cofactor biosynthesis) in Clostridium manihotivorum.
